Carbon fixation in photosynthetic organisms - Spiroplasma ixodetis
KEGG pathway sixo00710
Organism: Spiroplasma ixodetis (Prokaryotes > Bacteria > Mycoplasmatota > Spiroplasma)
Genes are placed on KEGG's reference pathway by orthology. The organism may not use every step.
Only part of this genome's gene assignments is listed here.
Class: Metabolism > Energy metabolism

## Reductive pentose phosphate cycle (Calvin cycle) (module M00165, partly present)
(1) CO2 + D-Ribulose 1,5-bisphosphate => 3-Phospho-D-glycerate. Reaction R00024.
(2) 3-Phospho-D-glycerate => 3-Phospho-D-glyceroyl phosphate. ATP + 3-Phospho-D-glycerate <=> ADP + 3-Phospho-D-glyceroyl phosphate (R01512, EC 2.7.2.3). Catalysed by phosphoglycerate kinase: pgk (SHM_26720).
(3) 3-Phospho-D-glyceroyl phosphate => D-Glyceraldehyde 3-phosphate. D-Glyceraldehyde 3-phosphate + Orthophosphate + NAD+ <=> 3-Phospho-D-glyceroyl phosphate + NADH + H+ (R01061, EC 1.2.1.12). Catalysed by glyceraldehyde 3-phosphate dehydrogenase (phosphorylating): gapA (SHM_26730).
(4) D-Glyceraldehyde 3-phosphate <=> Glycerone phosphate (R01015, EC 5.3.1.1). Catalysed by triosephosphate isomerase (TIM): tpiA (SHM_06120).
(5) D-Glyceraldehyde 3-phosphate + Glycerone phosphate => D-Fructose 1,6-bisphosphate. D-Fructose 1,6-bisphosphate <=> Glycerone phosphate + D-Glyceraldehyde 3-phosphate (R01068, EC 4.1.2.13). Catalysed by fructose-bisphosphate aldolase, class II: SHM_05010.
(6) D-Fructose 1,6-bisphosphate => D-Fructose 6-phosphate. Reaction R00762.
(7) D-Fructose 6-phosphate + D-Glyceraldehyde 3-phosphate <=> D-Erythrose 4-phosphate + D-Xylulose 5-phosphate (R01067, EC 2.2.1.1). Catalysed by transketolase: tkt (SHM_21640).
(8) D-Erythrose 4-phosphate + Glycerone phosphate => Sedoheptulose 1,7-bisphosphate. Sedoheptulose 1,7-bisphosphate <=> Glycerone phosphate + D-Erythrose 4-phosphate (R01829, EC 4.1.2.13). Catalysed by fructose-bisphosphate aldolase, class II: SHM_05010.
(9) From the product of step 7: D-Erythrose 4-phosphate + D-Fructose 6-phosphate => Sedoheptulose 7-phosphate + D-Glyceraldehyde 3-phosphate. Reaction R08575.
(10) From the product of step 8: Sedoheptulose 1,7-bisphosphate => Sedoheptulose 7-phosphate. Reaction R01845.
(11) Sedoheptulose 7-phosphate + D-Glyceraldehyde 3-phosphate <=> D-Ribose 5-phosphate + D-Xylulose 5-phosphate (R01641, EC 2.2.1.1). Catalysed by transketolase: tkt.
(12) D-Ribose 5-phosphate <=> D-Ribulose 5-phosphate (R01056, EC 5.3.1.6). Catalysed by ribose 5-phosphate isomerase B: rpiB (SHM_05030).
(13) From the product of step 11: D-Xylulose 5-phosphate => D-Ribulose 5-phosphate. D-Ribulose 5-phosphate <=> D-Xylulose 5-phosphate (R01529, EC 5.1.3.1). Catalysed by ribulose-phosphate 3-epimerase: SHM_11920.
(14) D-Ribulose 5-phosphate => D-Ribulose 1,5-bisphosphate. Reaction R01523.
